Organism: Modestobacter italicus. Proteins placed by automatic annotation (unreviewed entries).

Sub-pathway: sirohydrochlorin from precorrin-2
Step 1 of 1: precorrin-2 dehydrogenase (EC 1.3.1.76). Genes: cysG (MODMU_0617, I4ERR1)
  precorrin-2 + NAD(+) = sirohydrochlorin + NADH + 2 H(+) [RHEA:15613]

Pathway: siroheme biosynthesis (porphyrin-containing compound metabolism) in Modestobacter italicus.
